Reactions with no subsystem in Raineyella antarctica LZ 22
Subsystem of EMBL GEMs Raineyella antarctica LZ 22, a genome-scale metabolic model of Raineyella antarctica LZ 22. It holds 19 reactions and 15 genes.

reaction | equation | compartment | EC | gene rule | PMID
Arsenate reductase (thioredoxin) | Arsenate + Reduced thioredoxin => Arsenite + H2O + Oxidized thioredoxin | cytosol | 1.20.4.4 | WP_092606457.1 | -
3 hydroxyacyl CoA dehydratase  3 hydroxydodecanoyl CoA | (S)-3-Hydroxydodecanoyl-CoA <=> H2O + Trans Dodec 2 enoyl CoA | cytosol | - | WP_092606988.1 or WP_092607173.1 | -
3 hydroxyacyl CoA dehydrogenase  acetoacetyl CoA | Acetoacetyl-CoA + H+ + Nicotinamide adenine dinucleotide - reduced <=> Nicotinamide adenine dinucleotide + S 3 Hydroxybutyryl CoA | cytosol | - | WP_092608280.1 | -
3 hydroxyacyl CoA dehydratase  3 hydroxybutanoyl CoA | S 3 Hydroxybutyryl CoA <=> Crotonoyl-CoA + H2O | cytosol | - | WP_092606988.1 or WP_092607173.1 | -
Acetohydroxy acid isomeroreductase | (S)-2-Acetolactate + H+ + Nicotinamide adenine dinucleotide phosphate - reduced => (R)-2,3-Dihydroxy-3-methylbutanoate + Nicotinamide adenine dinucleotide phosphate | cytosol | 1.1.1.86 | WP_092609121.1 | -
3-ketoacyl-CoA thiolase | 3-Oxohexanoyl-CoA + Coenzyme A => Acetyl-CoA + Butanoyl-CoA | cytosol | 2.3.1.9 | WP_092612291.1 or WP_092613525.1 | -
3-ketoacyl-CoA thiolase | 3-Oxooctanoyl-CoA + Coenzyme A => Acetyl-CoA + Hexanoyl-CoA (n-C6:0CoA) | cytosol | 2.3.1.9 | WP_092612291.1 or WP_092613525.1 | -
3-ketoacyl-CoA thiolase | 3-Oxodecanoyl-CoA + Coenzyme A => Acetyl-CoA + Octanoyl-CoA (n-C8:0CoA) | cytosol | 2.3.1.9 | WP_092612291.1 or WP_092613525.1 | -
3-ketoacyl-CoA thiolase | 3-Oxododecanoyl-CoA + Coenzyme A => Acetyl-CoA + Decanoyl-CoA (n-C10:0CoA) | cytosol | 2.3.1.9 | WP_092612291.1 or WP_092613525.1 | -
3-ketoacyl-CoA thiolase | 3-Oxotetradecanoyl-CoA + Coenzyme A => Acetyl-CoA + Dodecanoyl-CoA (n-C12:0CoA) | cytosol | 2.3.1.9 | WP_092612291.1 or WP_092613525.1 | -
3-ketoacyl-CoA thiolase | 3-Oxohexadecanoyl-CoA + Coenzyme A => Acetyl-CoA + Tetradecanoyl-CoA (n-C14:0CoA) | cytosol | 2.3.1.9 | WP_092612291.1 or WP_092613525.1 | -
Nicotinate phosphoribosyltransferase | Nicotinate D-ribonucleotide + Diphosphate <=> H+ + Nicotinate + 5-Phospho-alpha-D-ribose 1-diphosphate | cytosol | - | WP_092610994.1 | -
NADH oxidase | H+ + Nicotinamide adenine dinucleotide - reduced + O2 => Hydrogen peroxide + Nicotinamide adenine dinucleotide | cytosol | 1.6.3.3 | WP_092605248.1 and WP_092613758.1 | -
OP4ENH3 | H2O + 2-Oxopent-4-enoate => 4-Hydroxy-2-oxopentanoate | cytosol | 4.2.1.80 | WP_092609845.1 | -
HOPNTAL3 | 4-Hydroxy-2-oxopentanoate => Acetaldehyde + Pyruvate | cytosol | 4.1.3.39 | WP_092608283.1 | -
Phosphoglycerate kinase | 3-Phospho-D-glyceroyl phosphate + ADP <=> 3-Phospho-D-glycerate + ATP | cytosol | - | WP_092605905.1 | -
Phosphoglycerate mutase | 3-Phospho-D-glycerate <=> D-Glycerate 2-phosphate | cytosol | 5.4.2.12 | WP_092605939.1 | -
PPGKr | D-Glucose 6-phosphate + H2O => D-Glucose + Phosphate | cytosol | 3.1.3.9 | WP_092607022.1 | -
Biomass reaction | 0.000215957 10-Formyltetrahydrofolate + 0.497466 L-Alanine + 0.000215957 S-Adenosyl-L-methionine + 0.286451 L-Arginine + 0.233442 L-Asparagine + 0.233442 L-Aspartate + 52.4155 ATP + 0.00504062 Calcium + 0.00504062 Chloride + 0.000557809 Coenzyme A + 9.68419e-05 Co2+ + 0.129292 CTP + 0.000686609 Cu2+ + 0.0886878 L-Cysteine + 0.0253397 DATP + 0.0261638 DCTP + 0.0261638 DGTP + 0.0253397 DTTP + 0.000215957 Flavin adenine dinucleotide oxidized + 0.00650293 Fe2+ + 0.00756142 Fe3+ + 0.254849 L-Glutamine + 0.254849 L-Glutamate + 0.59329 Glycine + 0.208303 GTP + 47.0666 H2O + 0.0917461 L-Histidine + 0.281354 L-Isoleucine + 0.189029 Potassium + 0.436303 L-Leucine + 0.332324 L-Lysine + 0.148832 L-Methionine + 0.00840103 Magnesium + 0.000215957 5,10-Methylenetetrahydrofolate + 0.000669178 Mn2+ + 9.68419e-05 Menaquinol 8 + 0.00177318 Nicotinamide adenine dinucleotide + 0.000432883 Nicotinamide adenine dinucleotide phosphate + 0.179414 L-Phenylalanine + 0.214074 L-Proline + 0.000215957 Pyridoxal 5'-phosphate + 0.000215957 Riboflavin + 0.208977 L-Serine + 0.004201 Sulfate + 0.000215957 5,6,7,8-Tetrahydrofolate + 0.000215957 Thiamine diphosphate + 0.245675 L-Threonine + 0.0550478 L-Tryptophan + 0.133541 L-Tyrosine + 0.0968419 Undecaprenyl-diphospho-N-acetylmuramoyl-(N-acetylglucosamine)-L-ala-D-glu-meso-2,6-diaminopimeloyl-D-ala-D-ala + 0.139553 UTP + 0.409798 L-Valine + 0.000330231 Zinc => 52.2462 ADP + 52.2462 H+ + 52.242 Phosphate + 0.749462 Diphosphate | cytosol | - | - | -